One subsystem of AGORA2 Pseudomonas mendocina NEB698, a genome-scale metabolic model of Pseudomonas mendocina NEB698, version 2.01: 180 reactions and 31 genes (part 2 of 2).
Reactions are grouped by the subsystem they have in other AGORA2 strains.

93. anteisoheptadecanoyl-phosphatidylserine decarboxylase, EC 4.1.1.65
   proton + Phosphatidylserine (14-methyl-hexadecanoyl, anteiso-C17) → Carbon dioxide + Phosphatidylethanolamine (14-methyl-hexadecanoyl, anteiso-C17)  (cytoplasm)
   Genes: C7A17_RS06795

94. isotetradecanoyl-glycerol-3-phosphate O-acyltransferase, EC 2.3.1.15
   Glycerol 3-phosphate + proton + fa1coa,Iso-C14:0 CoA Isotetradecanoyl-CoA → 1-isotetradecanoyl-sn-glycerol 3-phosphate (12-methyl-tridecanoyl, iso-C14) + Coenzyme A  (cytoplasm)
   Genes: C7A17_RS01935 or (C7A17_RS13840 and C7A17_RS01440)

95. isotetradecanoyl-1-acylglycerol-3-phosphate O-acyltransferase, EC 2.3.1.51
   1-isotetradecanoyl-sn-glycerol 3-phosphate (12-methyl-tridecanoyl, iso-C14) + fa1coa,Iso-C14:0 CoA Isotetradecanoyl-CoA → Coenzyme A + proton + 1,2-diisotetradecanoyl-sn-glycerol 3-phosphate (12-methyl-tridecanoyl, iso-C14)  (cytoplasm)
   Genes: C7A17_RS17290 or C7A17_RS10275 or C7A17_RS10300 or C7A17_RS13095 or C7A17_RS24605

96. isotetradecanoyl-phosphatidate cytidylyltransferase, EC 2.7.7.41
   CTP + proton + 1,2-diisotetradecanoyl-sn-glycerol 3-phosphate (12-methyl-tridecanoyl, iso-C14) → CDP-1,2-diisotetradecanoylglycerol (12-methyl-tridecanoyl, iso-C14) + Diphosphate  (cytoplasm)
   Genes: C7A17_RS10305 or C7A17_RS19430

97. isotetradecanoyl-CDPdiacylglycerolsn-glycerol-3-phosphate 3-phosphatidyltransferase, EC 2.7.8.5
   CDP-1,2-diisotetradecanoylglycerol (12-methyl-tridecanoyl, iso-C14) + Glycerol 3-phosphate → CMP + proton + Phosphatidylglycerophosphate (12-methyltridecanoyl, iso-C14)  (cytoplasm)
   Genes: C7A17_RS10280 or C7A17_RS23215

98. isotetradecanoyl-Phosphatidylglycerophosphate phosphohydrolase, EC 3.1.3.27
   Water + Phosphatidylglycerophosphate (12-methyltridecanoyl, iso-C14) → Phosphatidylglycerol (12-methyltridecanoyl, iso-C14) + hydrogenphosphate  (cytoplasm)
   Genes: C7A17_RS14525

99. isotetradecanoyl-CDPdiacylglycerol-serine O-phosphatidyltransferase, EC 2.7.8.8
   CDP-1,2-diisotetradecanoylglycerol (12-methyl-tridecanoyl, iso-C14) + L-serine → CMP + proton + Phosphatidylserine (12-methyl-tridecanoyl, iso-C14)  (cytoplasm)
   Genes: C7A17_RS05130

100. isotetradecanoyl-phosphatidylserine decarboxylase, EC 4.1.1.65
   proton + Phosphatidylserine (12-methyl-tridecanoyl, iso-C14) → Carbon dioxide + Phosphatidylethanolamine (12-methyl-tridecanoyl, iso-C14)  (cytoplasm)
   Genes: C7A17_RS06795

101. isopentadecanoyl-glycerol-3-phosphate O-acyltransferase, EC 2.3.1.15
   Glycerol 3-phosphate + proton + fa3coa,Iso-C15:0 CoA Isopentadecanoyl-CoA → 1-isopentadecanoyl-sn-glycerol 3-phosphate (13-methyl-tetradecanoyl, iso-C15) + Coenzyme A  (cytoplasm)
   Genes: C7A17_RS01935 or (C7A17_RS01440 and C7A17_RS13840)

102. isopentadecanoyl-1-acylglycerol-3-phosphate O-acyltransferase, EC 2.3.1.51
   1-isopentadecanoyl-sn-glycerol 3-phosphate (13-methyl-tetradecanoyl, iso-C15) + fa3coa,Iso-C15:0 CoA Isopentadecanoyl-CoA → Coenzyme A + proton + 1,2-diisopentadecanoyl-sn-glycerol 3-phosphate (13-methyl-tetradecanoyl, iso-C15)  (cytoplasm)
   Genes: C7A17_RS17290 or C7A17_RS10275 or C7A17_RS10300 or C7A17_RS13095 or C7A17_RS24605

103. isopentadecanoyl-phosphatidate cytidylyltransferase, EC 2.7.7.41
   CTP + proton + 1,2-diisopentadecanoyl-sn-glycerol 3-phosphate (13-methyl-tetradecanoyl, iso-C15) → CDP-1,2-diisopentadecanoylglycerol (13-methyl-tetradecanoyl, iso-C15) + Diphosphate  (cytoplasm)
   Genes: C7A17_RS19430 or C7A17_RS10305

104. isopentadecanoyl-CDPdiacylglycerolsn-glycerol-3-phosphate 3-phosphatidyltransferase, EC 2.7.8.5
   CDP-1,2-diisopentadecanoylglycerol (13-methyl-tetradecanoyl, iso-C15) + Glycerol 3-phosphate → CMP + proton + Phosphatidylglycerophosphate (13-methyltetradecanoyl, iso-C15)  (cytoplasm)
   Genes: C7A17_RS10280 or C7A17_RS23215

105. isopentadecanoyl-Phosphatidylglycerophosphate phosphohydrolase, EC 3.1.3.27
   Water + Phosphatidylglycerophosphate (13-methyltetradecanoyl, iso-C15) → Phosphatidylglycerol (13-methyltetradecanoyl, iso-C15) + hydrogenphosphate  (cytoplasm)
   Genes: C7A17_RS14525

106. isopentadecanoyl-CDPdiacylglycerol-serine O-phosphatidyltransferase, EC 2.7.8.8
   CDP-1,2-diisopentadecanoylglycerol (13-methyl-tetradecanoyl, iso-C15) + L-serine → CMP + proton + Phosphatidylserine (13-methyl-tetradecanoyl, iso-C15)  (cytoplasm)
   Genes: C7A17_RS05130

107. isopentadecanoyl-phosphatidylserine decarboxylase, EC 4.1.1.65
   proton + Phosphatidylserine (13-methyl-tetradecanoyl, iso-C15) → Carbon dioxide + Phosphatidylethanolamine (13-methyl-tetradecanoyl, iso-C15)  (cytoplasm)
   Genes: C7A17_RS06795

108. isohexadecanoyl-glycerol-3-phosphate O-acyltransferase, EC 2.3.1.15
   Glycerol 3-phosphate + proton + fa6coa,Iso-C16:0 CoA Isohexadecanoyl-CoA → 1-isohexadecanoyl-sn-glycerol 3-phosphate (14-methyl-pentadecanoyl, iso-C16) + Coenzyme A  (cytoplasm)
   Genes: C7A17_RS01935 or (C7A17_RS13840 and C7A17_RS01440)

109. isohexadecanoyl-1-acylglycerol-3-phosphate O-acyltransferase, EC 2.3.1.51
   1-isohexadecanoyl-sn-glycerol 3-phosphate (14-methyl-pentadecanoyl, iso-C16) + fa6coa,Iso-C16:0 CoA Isohexadecanoyl-CoA → Coenzyme A + proton + 1,2-diisohexadecanoyl-sn-glycerol 3-phosphate (14-methyl-pentadecanoyl, iso-C16)  (cytoplasm)
   Genes: C7A17_RS13095 or C7A17_RS10300 or C7A17_RS10275 or C7A17_RS17290 or C7A17_RS24605

110. isohexadecanoyl-phosphatidate cytidylyltransferase, EC 2.7.7.41
   CTP + proton + 1,2-diisohexadecanoyl-sn-glycerol 3-phosphate (14-methyl-pentadecanoyl, iso-C16) → CDP-1,2-diisohexadecanoylglycerol (14-methyl-pentadecanoyl, iso-C16) + Diphosphate  (cytoplasm)
   Genes: C7A17_RS19430 or C7A17_RS10305

111. isohexadecanoyl-CDPdiacylglycerolsn-glycerol-3-phosphate 3-phosphatidyltransferase, EC 2.7.8.5
   CDP-1,2-diisohexadecanoylglycerol (14-methyl-pentadecanoyl, iso-C16) + Glycerol 3-phosphate → CMP + proton + Phosphatidylglycerophosphate (14-methylpentadecanoyl, iso-C16)  (cytoplasm)
   Genes: C7A17_RS23215 or C7A17_RS10280

112. isohexadecanoyl-Phosphatidylglycerophosphate phosphohydrolase, EC 3.1.3.27
   Water + Phosphatidylglycerophosphate (14-methylpentadecanoyl, iso-C16) → Phosphatidylglycerol (14-methylpentadecanoyl, iso-C16) + hydrogenphosphate  (cytoplasm)
   Genes: C7A17_RS14525

113. isohexadecanoyl-CDPdiacylglycerol-serine O-phosphatidyltransferase, EC 2.7.8.8
   CDP-1,2-diisohexadecanoylglycerol (14-methyl-pentadecanoyl, iso-C16) + L-serine → CMP + proton + Phosphatidylserine (14-methyl-pentadecanoyl, iso-C16)  (cytoplasm)
   Genes: C7A17_RS05130

114. isohexadecanoyl-phosphatidylserine decarboxylase, EC 4.1.1.65
   proton + Phosphatidylserine (14-methyl-pentadecanoyl, iso-C16) → Carbon dioxide + Phosphatidylethanolamine (14-methyl-pentadecanoyl, iso-C16)  (cytoplasm)
   Genes: C7A17_RS06795

115. isoheptadecanoyl-glycerol-3-phosphate O-acyltransferase, EC 2.3.1.15
   Glycerol 3-phosphate + fa11coa, Iso-C17:0 CoA Isoheptadecanoyl-CoA → 1-isoheptadecanoyl-sn-glycerol 3-phosphate (15-methyl-hexadecanoyl, iso-C17) + Coenzyme A  (cytoplasm)
   Genes: C7A17_RS01935 or (C7A17_RS13840 and C7A17_RS01440)

116. isoheptadecanoyl-1-acylglycerol-3-phosphate O-acyltransferase, EC 2.3.1.51
   1-isoheptadecanoyl-sn-glycerol 3-phosphate (15-methyl-hexadecanoyl, iso-C17) + fa11coa, Iso-C17:0 CoA Isoheptadecanoyl-CoA → Coenzyme A + 1,2-diisoheptadecanoyl-sn-glycerol 3-phosphate (15-methyl-hexadecanoyl, iso-C17)  (cytoplasm)
   Genes: C7A17_RS24605 or C7A17_RS10300 or C7A17_RS13095 or C7A17_RS17290 or C7A17_RS10275

117. isoheptadecanoyl-phosphatidate cytidylyltransferase, EC 2.7.7.41
   CTP + proton + 1,2-diisoheptadecanoyl-sn-glycerol 3-phosphate (15-methyl-hexadecanoyl, iso-C17) → CDP-1,2-diisoheptadecanoylglycerol (15-methyl-hexadecanoyl, iso-C17) + Diphosphate  (cytoplasm)
   Genes: C7A17_RS10305 or C7A17_RS19430

118. isoheptadecanoyl-CDPdiacylglycerolsn-glycerol-3-phosphate 3-phosphatidyltransferase, EC 2.7.8.5
   CDP-1,2-diisoheptadecanoylglycerol (15-methyl-hexadecanoyl, iso-C17) + Glycerol 3-phosphate → CMP + proton + Phosphatidylglycerophosphate (15-methyl-hexadecanoyl, iso-C17)  (cytoplasm)
   Genes: C7A17_RS23215 or C7A17_RS10280

119. isoheptadecanoyl-Phosphatidylglycerophosphate phosphohydrolase, EC 3.1.3.27
   Water + Phosphatidylglycerophosphate (15-methyl-hexadecanoyl, iso-C17) → Phosphatidylglycerol (15-methyl-hexadecanoyl, iso-C17) + hydrogenphosphate  (cytoplasm)
   Genes: C7A17_RS14525

120. isoheptadecanoyl-CDPdiacylglycerol-serine O-phosphatidyltransferase, EC 2.7.8.8
   CDP-1,2-diisoheptadecanoylglycerol (15-methyl-hexadecanoyl, iso-C17) + L-serine → CMP + proton + Phosphatidylserine (15-methyl-hexadecanoyl, iso-C17)  (cytoplasm)
   Genes: C7A17_RS05130

121. isoheptadecanoyl-phosphatidylserine decarboxylase, EC 4.1.1.65
   proton + Phosphatidylserine (15-methyl-hexadecanoyl, iso-C17) → Carbon dioxide + Phosphatidylethanolamine (15-methyl-hexadecanoyl, iso-C17)  (cytoplasm)
   Genes: C7A17_RS06795

122. Glycerol-3-Phosphate Dehydrogenase (NAD), EC 1.1.1.94
   Glycerol 3-phosphate + Nicotinamide adenine dinucleotide ⇌ Dihydroxyacetone phosphate + proton + Nicotinamide adenine dinucleotide - reduced  (cytoplasm)
   Genes: C7A17_RS22735

123. glycerol-3-phosphate dehydrogenase (NADP), EC 1.1.1.94
   Glycerol 3-phosphate + Nicotinamide adenine dinucleotide phosphate → Dihydroxyacetone phosphate + proton + Nicotinamide adenine dinucleotide phosphate - reduced  (cytoplasm)
   Genes: C7A17_RS22735

124. glycerol-3-phosphate dehydrogenase (ubiquinone-8), EC 1.1.99.5
   Glycerol 3-phosphate + Ubiquinone-8 → Dihydroxyacetone phosphate + Ubiquinol-8  (cytoplasm)
   Genes: C7A17_RS04000 or C7A17_RS01720

125. glycerol-3-phosphate dehydrogenase (menaquinone-8), EC 1.1.99.5
   Glycerol 3-phosphate + Menaquinone 8 → Dihydroxyacetone phosphate + Menaquinol 8  (cytoplasm)
   Genes: C7A17_RS01720 or C7A17_RS04000

126. glycerol-3-phosphate dehydrogenase (demethylmenaquinone-8), EC 1.1.99.5
   2-Demethylmenaquinone 8 + Glycerol 3-phosphate → 2-Demethylmenaquinol 8 + Dihydroxyacetone phosphate  (cytoplasm)
   Genes: C7A17_RS01720 or C7A17_RS04000

127. glycerol 3 phosphate dehydrogenase FAD irreversible
   Flavin adenine dinucleotide oxidized + Glycerol 3-phosphate → Dihydroxyacetone phosphate + Flavin adenine dinucleotide reduced  (cytoplasm)
   Genes: C7A17_RS01720 or C7A17_RS04000

128. Phosphatidylserine syntase (n-C14:0), EC 2.7.8.8
   CDP-1,2-ditetradecanoylglycerol + L-serine → CMP + proton + phosphatidylserine (ditetradecanoyl, n-C14:0)  (cytoplasm)
   Genes: C7A17_RS05130

129. Phosphatidylserine decarboxylase (n-C14:0), EC 4.1.1.65
   proton + phosphatidylserine (ditetradecanoyl, n-C14:0) → Carbon dioxide + phosphatidylethanolamine (ditetradecanoyl, n-C14:0)  (cytoplasm)
   Genes: C7A17_RS06795

130. diacylglycerol kinase (n-C12:0), EC 2.7.1.107
   1,2-Diacyl-sn-glycerol (didodecanoyl, n-C12:0) + ATP → ADP + proton + 1,2-didodecanoyl-sn-glycerol 3-phosphate  (cytoplasm)
   Genes: C7A17_RS18275 or C7A17_RS22670

131. diacylglycerol kinase (n-C14:0), EC 2.7.1.107
   1,2-Diacyl-sn-glycerol (ditetradecanoyl, n-C14:0) + ATP → ADP + proton + 1,2-ditetradecanoyl-sn-glycerol 3-phosphate  (cytoplasm)
   Genes: C7A17_RS18275 or C7A17_RS22670

132. diacylglycerol kinase (n-C14:1), EC 2.7.1.107
   1,2-Diacyl-sn-glycerol (ditetradec-7-enoyl, n-C14:1) + ATP → ADP + proton + 1,2-ditetradec-7-enoyl-sn-glycerol 3-phosphate  (cytoplasm)
   Genes: C7A17_RS18275 or C7A17_RS22670

133. diacylglycerol kinase (n-C16:0), EC 2.7.1.107
   1,2-Diacyl-sn-glycerol (dihexadecanoyl, n-C16:0) + ATP → ADP + proton + 1,2-dihexadecanoyl-sn-glycerol 3-phosphate  (cytoplasm)
   Genes: C7A17_RS18275 or C7A17_RS22670

134. diacylglycerol kinase (n-C16:1), EC 2.7.1.107
   1,2-Diacyl-sn-glycerol (dihexadec-9-enoyl, n-C16:1) + ATP → ADP + proton + 1,2-dihexadec-9-enoyl-sn-glycerol 3-phosphate  (cytoplasm)
   Genes: C7A17_RS22670 or C7A17_RS18275

135. diacylglycerol kinase (n-C18:0), EC 2.7.1.107
   1,2-Diacyl-sn-glycerol (dioctadecanoyl, n-C18:0) + ATP → ADP + proton + 1,2-dioctadecanoyl-sn-glycerol 3-phosphate  (cytoplasm)
   Genes: C7A17_RS18275 or C7A17_RS22670

136. diacylglycerol kinase (n-C18:1), EC 2.7.1.107
   1,2-Diacyl-sn-glycerol (dioctadec-11-enoyl, n-C18:1) + ATP → ADP + proton + 1,2-dioctadec-11-enoyl-sn-glycerol 3-phosphate  (cytoplasm)
   Genes: C7A17_RS18275 or C7A17_RS22670

137. Glycerophosphodiester Phosphodiesterase (Glycerophosphocholine), EC 3.1.4.2, 3.1.4.46
   sn-Glycero-3-phosphocholine + Water → Choline + Glycerol 3-phosphate + proton  (cytoplasm)
   Genes: C7A17_RS06570 or C7A17_RS12765 or C7A17_RS01545

138. anteisoheptadecanoyl-Diacylglycerol kinase, EC 2.7.1.107
   1,2-Dianteisoheptadecanoyl-sn-glycerol + ATP → ADP + proton + 1,2-dianteisoheptadecanoyl-sn-glycerol 3-phosphate (14-methyl-hexadecanoyl, anteiso-C17)  (cytoplasm)
   Genes: C7A17_RS18275 or C7A17_RS22670

139. anteisopentadecanoyl-Diacylglycerol kinase, EC 2.7.1.107
   1,2-Dianteisopentadecanoyl-sn-glycerol + ATP → ADP + proton + 1,2-dianteisopentadecanoyl-sn-glycerol 3-phosphate (12-methyl-tetradecanoyl, anteiso-C15)  (cytoplasm)
   Genes: C7A17_RS22670 or C7A17_RS18275

140. isoheptadecanoyl-Diacylglycerol kinase, EC 2.7.1.107
   1,2-Diisoheptadecanoyl-sn-glycerol + ATP → ADP + proton + 1,2-diisoheptadecanoyl-sn-glycerol 3-phosphate (15-methyl-hexadecanoyl, iso-C17)  (cytoplasm)
   Genes: C7A17_RS18275 or C7A17_RS22670

141. isohexadecanoyl-Diacylglycerol kinase, EC 2.7.1.107
   1,2-Diisohexadecanoyl-sn-glycerol + ATP → ADP + proton + 1,2-diisohexadecanoyl-sn-glycerol 3-phosphate (14-methyl-pentadecanoyl, iso-C16)  (cytoplasm)
   Genes: C7A17_RS18275 or C7A17_RS22670

142. isopentadecanoyl-Diacylglycerol kinase, EC 2.7.1.107
   1,2-Diisopentadecanoyl-sn-glycerol + ATP → ADP + proton + 1,2-diisopentadecanoyl-sn-glycerol 3-phosphate (13-methyl-tetradecanoyl, iso-C15)  (cytoplasm)
   Genes: C7A17_RS22670 or C7A17_RS18275

143. isotetradecanoyl-Diacylglycerol kinase, EC 2.7.1.107
   1,2-Diisotetradecanoyl-sn-glycerol + ATP → ADP + proton + 1,2-diisotetradecanoyl-sn-glycerol 3-phosphate (12-methyl-tridecanoyl, iso-C14)  (cytoplasm)
   Genes: C7A17_RS18275 or C7A17_RS22670

144. Lysophospholipase L1 (2-acylglycerophosphoethanolamine, n-C12:0), EC 3.1.1.5
   1-Acyl-sn-glycero-3-phosphoethanolamine (n-C12:0) + Water → laurate + sn-Glycero-3-phosphoethanolamine + proton  (cytoplasm)
   Genes: C7A17_RS02465 or C7A17_RS12625

145. Glycerophosphodiester phosphodiesterase (Glycerophosphoethanolamine), EC 3.1.4.46
   sn-Glycero-3-phosphoethanolamine + Water → Ethanolamine + Glycerol 3-phosphate + proton  (cytoplasm)
   Genes: C7A17_RS12765 or C7A17_RS01545 or C7A17_RS06570

146. Lysophospholipase L1 (2-acylglycerophosphoethanolamine, n-C14:0), EC 3.1.1.5
   1-Acyl-sn-glycero-3-phosphoethanolamine (n-C14:0) + Water → sn-Glycero-3-phosphoethanolamine + proton + tetradecanoate (n-C14:0)  (cytoplasm)
   Genes: C7A17_RS12625 or C7A17_RS02465

147. Lysophospholipase L1 (2-acylglycerophosphoethanolamine, n-C14:1), EC 3.1.1.5
   1-Acyl-sn-glycero-3-phosphoethanolamine (n-C14:1) + Water → sn-Glycero-3-phosphoethanolamine + proton + tetradecenoate (n-C14:1)  (cytoplasm)
   Genes: C7A17_RS02465 or C7A17_RS12625

148. Lysophospholipase L1 (2-acylglycerophosphoethanolamine, n-C16:0), EC 3.1.1.5
   1-Acyl-sn-glycero-3-phosphoethanolamine (n-C16:0) + Water → sn-Glycero-3-phosphoethanolamine + proton + Hexadecanoate (n-C16:0)  (cytoplasm)
   Genes: C7A17_RS02465 or C7A17_RS12625

149. Lysophospholipase L1 (2-acylglycerophosphoethanolamine, n-C16:1), EC 3.1.1.5
   1-Acyl-sn-glycero-3-phosphoethanolamine (n-C16:1) + Water → sn-Glycero-3-phosphoethanolamine + proton + Hexadecenoate (n-C16:1)  (cytoplasm)
   Genes: C7A17_RS02465 or C7A17_RS12625

150. Lysophospholipase L1 (2-acylglycerophosphoethanolamine, n-C18:0), EC 3.1.1.5
   1-Acyl-sn-glycero-3-phosphoethanolamine (n-C18:0) + Water → sn-Glycero-3-phosphoethanolamine + proton + octadecanoate (n-C18:0)  (cytoplasm)
   Genes: C7A17_RS02465 or C7A17_RS12625

151. Lysophospholipase L1 (2-acylglycerophosphoethanolamine, n-C18:1), EC 3.1.1.5
   1-Acyl-sn-glycero-3-phosphoethanolamine (n-C18:1) + Water → sn-Glycero-3-phosphoethanolamine + proton + octadecenoate (n-C18:1)  (cytoplasm)
   Genes: C7A17_RS02465 or C7A17_RS12625

152. Lysophospholipase L1 (2-acylglycerophosphoglycerol, n-C12:0), EC 3.1.1.5
   1-Acyl-sn-glycero-3-phosphoglycerol (n-C12:0) + Water → laurate + Glycerophosphoglycerol + proton  (cytoplasm)
   Genes: C7A17_RS12625 or C7A17_RS02465

153. Glycerophosphodiester phosphodiesterase (Glycerophosphoglycerol), EC 3.1.4.46
   Glycerophosphoglycerol + Water → Glycerol 3-phosphate + Glycerol + proton  (cytoplasm)
   Genes: C7A17_RS01545 or C7A17_RS12765 or C7A17_RS06570

154. Lysophospholipase L1 (2-acylglycerophosphoglycerol, n-C14:0), EC 3.1.1.5
   1-Acyl-sn-glycero-3-phosphoglycerol (n-C14:0) + Water → Glycerophosphoglycerol + proton + tetradecanoate (n-C14:0)  (cytoplasm)
   Genes: C7A17_RS02465 or C7A17_RS12625

155. Lysophospholipase L1 (2-acylglycerophosphoglycerol, n-C14:1), EC 3.1.1.5
   1-Acyl-sn-glycero-3-phosphoglycerol (n-C14:1) + Water → Glycerophosphoglycerol + proton + tetradecenoate (n-C14:1)  (cytoplasm)
   Genes: C7A17_RS12625 or C7A17_RS02465

156. Lysophospholipase L1 (2-acylglycerophosphoglycerol, n-C16:0), EC 3.1.1.5
   1-Acyl-sn-glycero-3-phosphoglycerol (n-C16:0) + Water → Glycerophosphoglycerol + proton + Hexadecanoate (n-C16:0)  (cytoplasm)
   Genes: C7A17_RS02465 or C7A17_RS12625

157. Lysophospholipase L1 (2-acylglycerophosphoglycerol, n-C16:1), EC 3.1.1.5
   1-Acyl-sn-glycero-3-phosphoglycerol (n-C16:1) + Water → Glycerophosphoglycerol + proton + Hexadecenoate (n-C16:1)  (cytoplasm)
   Genes: C7A17_RS12625 or C7A17_RS02465

158. Lysophospholipase L1 (2-acylglycerophosphoglycerol, n-C18:0), EC 3.1.1.5
   1-Acyl-sn-glycero-3-phosphoglycerol (n-C18:0) + Water → Glycerophosphoglycerol + proton + octadecanoate (n-C18:0)  (cytoplasm)
   Genes: C7A17_RS12625 or C7A17_RS02465

159. Lysophospholipase L1 (2-acylglycerophosphoglycerol, n-C18:1), EC 3.1.1.5
   1-Acyl-sn-glycero-3-phosphoglycerol (n-C18:1) + Water → Glycerophosphoglycerol + proton + octadecenoate (n-C18:1)  (cytoplasm)
   Genes: C7A17_RS12625 or C7A17_RS02465

160. Lysophospholipase L2 (2-acylglycerophosphotidate, n-C12:0), EC 3.1.1.5
   2-dodecanoyl-sn-glycerol 3-phosphate + Water → laurate + Glycerol 3-phosphate + 2 proton  (cytoplasm)
   Genes: C7A17_RS12625 or C7A17_RS02465

161. Lysophospholipase L2 (2-acylglycerophosphotidate, n-C14:0), EC 3.1.1.5
   2-tetradecanoyl-sn-glycerol 3-phosphate + Water → Glycerol 3-phosphate + 2 proton + tetradecanoate (n-C14:0)  (cytoplasm)
   Genes: C7A17_RS12625 or C7A17_RS02465

162. Lysophospholipase L2 (2-acylglycerophosphotidate, n-C14:1), EC 3.1.1.5
   2-tetradec-7-enoyl-sn-glycerol 3-phosphate + Water → Glycerol 3-phosphate + 2 proton + tetradecenoate (n-C14:1)  (cytoplasm)
   Genes: C7A17_RS02465 or C7A17_RS12625

163. Lysophospholipase L2 (2-acylglycerophosphotidate, n-C16:0), EC 3.1.1.5
   2-hexadecanoyl-sn-glycerol 3-phosphate + Water → Glycerol 3-phosphate + 2 proton + Hexadecanoate (n-C16:0)  (cytoplasm)
   Genes: C7A17_RS12625 or C7A17_RS02465

164. Lysophospholipase L2 (2-acylglycerophosphotidate, n-C16:1), EC 3.1.1.5
   2-hexadec-9-enoyl-sn-glycerol 3-phosphate + Water → Glycerol 3-phosphate + 2 proton + Hexadecenoate (n-C16:1)  (cytoplasm)
   Genes: C7A17_RS02465 or C7A17_RS12625

165. Lysophospholipase L2 (2-acylglycerophosphotidate, n-C18:0), EC 3.1.1.5
   2-octadecanoyl-sn-glycerol 3-phosphate + Water → Glycerol 3-phosphate + 2 proton + octadecanoate (n-C18:0)  (cytoplasm)
   Genes: C7A17_RS02465 or C7A17_RS12625

166. Lysophospholipase L2 (2-acylglycerophosphotidate, n-C18:1), EC 3.1.1.5
   2-octadec-11-enoyl-sn-glycerol 3-phosphate + Water → Glycerol 3-phosphate + 2 proton + octadecenoate (n-C18:1)  (cytoplasm)
   Genes: C7A17_RS12625 or C7A17_RS02465

167. Lysophospholipase L2 (2-acylglycerophosphoethanolamine, n-C12:0), EC 3.1.1.5
   2-Acyl-sn-glycero-3-phosphoethanolamine (n-C12:0) + Water → laurate + sn-Glycero-3-phosphoethanolamine + proton  (cytoplasm)
   Genes: C7A17_RS12625 or C7A17_RS02465

168. Lysophospholipase L2 (2-acylglycerophosphoethanolamine, n-C14:0), EC 3.1.1.5
   2-Acyl-sn-glycero-3-phosphoethanolamine (n-C14:0) + Water → sn-Glycero-3-phosphoethanolamine + proton + tetradecanoate (n-C14:0)  (cytoplasm)
   Genes: C7A17_RS12625 or C7A17_RS02465

169. Lysophospholipase L2 (2-acylglycerophosphoethanolamine, n-C14:1), EC 3.1.1.5
   2-Acyl-sn-glycero-3-phosphoethanolamine (n-C14:1) + Water → sn-Glycero-3-phosphoethanolamine + proton + tetradecenoate (n-C14:1)  (cytoplasm)
   Genes: C7A17_RS02465 or C7A17_RS12625

170. Lysophospholipase L2 (2-acylglycerophosphoethanolamine, n-C16:0), EC 3.1.1.5
   2-Acyl-sn-glycero-3-phosphoethanolamine (n-C16:0) + Water → sn-Glycero-3-phosphoethanolamine + proton + Hexadecanoate (n-C16:0)  (cytoplasm)
   Genes: C7A17_RS02465 or C7A17_RS12625

171. Lysophospholipase L2 (2-acylglycerophosphoethanolamine, n-C16:1), EC 3.1.1.5
   2-Acyl-sn-glycero-3-phosphoethanolamine (n-C16:1) + Water → sn-Glycero-3-phosphoethanolamine + proton + Hexadecenoate (n-C16:1)  (cytoplasm)
   Genes: C7A17_RS02465 or C7A17_RS12625

172. Lysophospholipase L2 (2-acylglycerophosphoethanolamine, n-C18:0), EC 3.1.1.5
   2-Acyl-sn-glycero-3-phosphoethanolamine (n-C18:0) + Water → sn-Glycero-3-phosphoethanolamine + proton + octadecanoate (n-C18:0)  (cytoplasm)
   Genes: C7A17_RS02465 or C7A17_RS12625

173. Lysophospholipase L2 (2-acylglycerophosphoethanolamine, n-C18:1), EC 3.1.1.5
   2-Acyl-sn-glycero-3-phosphoethanolamine (n-C18:1) + Water → sn-Glycero-3-phosphoethanolamine + proton + octadecenoate (n-C18:1)  (cytoplasm)
   Genes: C7A17_RS12625 or C7A17_RS02465

174. Lysophospholipase L2 (2-acylglycerophosphoglycerol, n-C12:0), EC 3.1.1.5
   2-Acyl-sn-glycero-3-phosphoglycerol (n-C12:0) + Water → laurate + Glycerophosphoglycerol + proton  (cytoplasm)
   Genes: C7A17_RS02465 or C7A17_RS12625

175. Lysophospholipase L2 (2-acylglycerophosphoglycerol, n-C14:0), EC 3.1.1.5
   2-Acyl-sn-glycero-3-phosphoglycerol (n-C14:0) + Water → Glycerophosphoglycerol + proton + tetradecanoate (n-C14:0)  (cytoplasm)
   Genes: C7A17_RS12625 or C7A17_RS02465

176. Lysophospholipase L2 (2-acylglycerophosphoglycerol, n-C14:1), EC 3.1.1.5
   2-Acyl-sn-glycero-3-phosphoglycerol (n-C14:1) + Water → Glycerophosphoglycerol + proton + tetradecenoate (n-C14:1)  (cytoplasm)
   Genes: C7A17_RS12625 or C7A17_RS02465

177. Lysophospholipase L2 (2-acylglycerophosphoglycerol, n-C16:0), EC 3.1.1.5
   2-Acyl-sn-glycero-3-phosphoglycerol (n-C16:0) + Water → Glycerophosphoglycerol + proton + Hexadecanoate (n-C16:0)  (cytoplasm)
   Genes: C7A17_RS12625 or C7A17_RS02465

178. Lysophospholipase L2 (2-acylglycerophosphoglycerol, n-C16:1), EC 3.1.1.5
   2-Acyl-sn-glycero-3-phosphoglycerol (n-C16:1) + Water → Glycerophosphoglycerol + proton + Hexadecenoate (n-C16:1)  (cytoplasm)
   Genes: C7A17_RS02465 or C7A17_RS12625

179. Lysophospholipase L2 (2-acylglycerophosphoglycerol, n-C18:0), EC 3.1.1.5
   2-Acyl-sn-glycero-3-phosphoglycerol (n-C18:0) + Water → Glycerophosphoglycerol + proton + octadecanoate (n-C18:0)  (cytoplasm)
   Genes: C7A17_RS12625 or C7A17_RS02465

180. Lysophospholipase L2 (2-acylglycerophosphoglycerol, n-C18:1), EC 3.1.1.5
   2-Acyl-sn-glycero-3-phosphoglycerol (n-C18:1) + Water → Glycerophosphoglycerol + proton + octadecenoate (n-C18:1)  (cytoplasm)
   Genes: C7A17_RS12625 or C7A17_RS02465

Subsystem: Glycerophospholipid metabolism